Transport, extracellular in Actinomadura flavalba DSM 45200
Subsystem of EMBL GEMs Actinomadura flavalba DSM 45200, a genome-scale metabolic model of Actinomadura flavalba DSM 45200. It holds 31 reactions and 22 genes.
The model file names no subsystems; reactions are grouped by the subsystem or pathway that their identifiers have in BiGG, VMH, KEGG or MetaCyc, so a group may be only a fragment of its pathway.

reaction | equation | compartment | EC | gene rule | PMID
ABUTt2r: 4 aminobutyrate reversible transport in via proton symport | 4-Aminobutanoate [extracellular space] + H+ [extracellular space] ⇌ 4-Aminobutanoate [cytosol] + H+ [cytosol] | several | - | WP_018658533.1 | -
ACALDt: Acetaldehyde reversible transport | Acetaldehyde [extracellular space] ⇌ Acetaldehyde [cytosol] | several | - | none (spontaneous) | -
ARAB_Dt: D arabinose reversible transport | D Arabinose [extracellular space] ⇌ D Arabinose [cytosol] | several | - | - | -
ARGt2r: L arganine reversible transport via proton symport | L-Arginine [extracellular space] + H+ [extracellular space] → L-Arginine [cytosol] + H+ [cytosol] | several | - | WP_018656738.1 | -
ARGt5r: ARGtiDF | L-Arginine [extracellular space] ⇌ L-Arginine [cytosol] | several | - | WP_018656548.1 | -
BZt: Benzoate transport (diffusion) | Benzoate [extracellular space] ⇌ Benzoate [cytosol] | several | - | none (spontaneous) | -
CO2t: CO2 transporter via diffusion | CO2 [extracellular space] ⇌ CO2 [cytosol] | several | - | none (spontaneous) | -
D_LACt2: D lactate transport via proton symport | H+ [extracellular space] + D-Lactate [extracellular space] ⇌ H+ [cytosol] + D-Lactate [cytosol] | several | - | WP_018656717.1 | -
DRIBabc: Deoxyribose transport via ABC system | ATP [cytosol] + H2O [cytosol] + Deoxyribose [extracellular space] → ADP [cytosol] + H+ [cytosol] + Phosphate [cytosol] + Deoxyribose [cytosol] | several | - | - | -
ETHAt: Ethanolamine transport via diffusion  extracellular | Ethanolamine [extracellular space] ⇌ Ethanolamine [cytosol] | several | - | - | -
GLCt2: D-glucose transport in via proton symport | D-Glucose [extracellular space] + H+ [extracellular space] → D-Glucose [cytosol] + H+ [cytosol] | several | - | WP_018655712.1 | -
GLYALDt: Glyceraldehyde facilitated diffusion | D-Glyceraldehyde [extracellular space] ⇌ D-Glyceraldehyde [cytosol] | several | - | WP_026313769.1 | -
GLYCLTt2r: Glycolate transport via proton symport, reversible | Glycolate [extracellular space] + H+ [extracellular space] ⇌ Glycolate [cytosol] + H+ [cytosol] | several | - | WP_018656717.1 | -
GLYCt: Glycerol transport via channel | Glycerol [cytosol] ⇌ Glycerol [extracellular space] | several | - | WP_026313769.1 | -
GUAt2r: Guanine reversible transport via proton symport | Guanine [extracellular space] + H+ [extracellular space] → Guanine [cytosol] + H+ [cytosol] | several | - | WP_026313638.1 | -
H2Ot: H2O transport via diffusion | H2O [extracellular space] ⇌ H2O [cytosol] | several | - | none (spontaneous) | -
H2St | Hydrogen sulfide [extracellular space] ⇌ Hydrogen sulfide [cytosol] | several | - | none (spontaneous) | -
HXANt2r: Hypoxanthine reversible transport via proton symport | H+ [extracellular space] + Hypoxanthine [extracellular space] → H+ [cytosol] + Hypoxanthine [cytosol] | several | - | WP_026313638.1 | -
Kt2r: Potassium reversible transport  via proton symport | H+ [extracellular space] + Potassium [extracellular space] → H+ [cytosol] + Potassium [cytosol] | several | - | WP_018655094.1 or (WP_018653914.1 and WP_018653915.1) | -
LCTSt: Lactose transport via proton symport | H+ [extracellular space] + Lactose [extracellular space] ⇌ H+ [cytosol] + Lactose [cytosol] | several | - | - | -
L_LACt2r: L lactate reversible transport via proton symport | H+ [extracellular space] + L-Lactate [extracellular space] ⇌ H+ [cytosol] + L-Lactate [cytosol] | several | - | WP_018656717.1 | -
LYSt5r: LYStiDF | L-Lysine [extracellular space] ⇌ L-Lysine [cytosol] | several | - | WP_018656548.1 | -
NAt3_1: Sodium proton antiporter  HNA is 11 | Sodium [cytosol] + H+ [extracellular space] → H+ [cytosol] + Sodium [extracellular space] | several | - | WP_018655016.1 or WP_018656109.1 or WP_018657286.1 or WP_018657289.1 or WP_018657290.1 or WP_018658070.1 | -
NH4t: Ammonia reversible transport | Ammonium [extracellular space] ⇌ Ammonium [cytosol] | several | - | WP_051108958.1 (can also be spontaneous) | -
NMNP: NMN permease | NMN [extracellular space] → NMN [cytosol] | several | - | WP_018658193.1 | -
O2t: O2 transport  diffusion | O2 [extracellular space] ⇌ O2 [cytosol] | several | - | none (spontaneous) | -
ORNt: Ornithine transport via diffusion | Ornithine [extracellular space] ⇌ Ornithine [cytosol] | several | - | WP_018656548.1 | -
PIt2r: Phosphate reversible transport via symport | H+ [extracellular space] + Phosphate [extracellular space] ⇌ H+ [cytosol] + Phosphate [cytosol] | several | - | WP_026313415.1 | -
PNTOt2: Pantothenate reversible transport via proton symport | H+ [extracellular space] + (R)-Pantothenate [extracellular space] ⇌ H+ [cytosol] + (R)-Pantothenate [cytosol] | several | - | WP_018657730.1 | -
PROt2r: L proline reversible transport via proton symport | H+ [extracellular space] + L-Proline [extracellular space] ⇌ H+ [cytosol] + L-Proline [cytosol] | several | - | WP_018658247.1 or WP_081639934.1 | -
UREAt: Urea transport via facilitate diffusion | Urea [extracellular space] ⇌ Urea [cytosol] | several | - | WP_026313769.1 | -

Genes: WP_018658533.1, WP_018656738.1, WP_018656548.1, WP_018656717.1, WP_018655712.1, WP_026313769.1, WP_026313638.1, WP_018655094.1, WP_018653914.1, WP_018653915.1, WP_018655016.1, WP_018656109.1, WP_018657286.1, WP_018657289.1, WP_018657290.1, WP_018658070.1, WP_051108958.1, WP_018658193.1, WP_026313415.1, WP_018657730.1, WP_018658247.1, WP_081639934.1